Fructose and mannose metabolism in Actinoplanes derwentensis DSM 43941
Subsystem of EMBL GEMs Actinoplanes derwentensis DSM 43941, a genome-scale metabolic model of Actinoplanes derwentensis DSM 43941. It holds 4 reactions and 5 genes.
The model file names no subsystems; reactions are grouped by the subsystem or pathway that their identifiers have in BiGG, VMH, KEGG or MetaCyc, so a group may be only a fragment of its pathway.

- D-Fructose 1-phosphate <=> Dihydroxyacetone phosphate + D-Glyceraldehyde in the cytosol. D Fructose 1 phosphate D glyceraldehyde 3 phosphate lyase (EC 4.1.2.13), encoded by WP_092545626.1 or WP_092547172.1.
- GTP + H+ + D-Mannose 1-phosphate => GDP-D-mannose + Diphosphate in the cytosol. Mannose 1 phosphate guanylyltransferase (EC 2.7.7.13), encoded by WP_092546968.1 or WP_092550586.1.
- H+ [extracellular space] + L-Rhamnose [extracellular space] => H+ [cytosol] + L-Rhamnose [cytosol]. L-rhamnose transport via proton symport, no gene assigned.
- NAD+ + D-Sorbitol => D-Fructose + H+ + NADH in the cytosol. D sorbitol dehydrogenase  D fructose producing (EC 1.1.1.15), encoded by WP_092555318.1.